Organism: Schizosaccharomyces pombe

Inferred computationally, by protein orthology, from the curated human pathway; names of forms and residue numbers follow that pathway's proteins.

Steps, following the curated links (steps without a link are placed after those that make their inputs):

1. PITPNM1,2,3 exchange PI for PA
Reaction: PA [plasma membrane] + PI [endoplasmic reticulum membrane] -> PI [plasma membrane] + PA [endoplasmic reticulum membrane]
Catalysed by: Homologues of PITPNM3 [cytosol], phosphatidylinositol transfer activity
Where:
  PA = phosphatidate(2-)
  PI = 1-phosphatidyl-1D-myo-inositol(1-)
  Homologues of PITPNM3 = any of PITPNM3 (SPAC20G8.02), PITPNM3 (SPCC1020.13c)
PMID: 17377520, 10022914, 26028218, 25887399

2. PA is converted to CDP-DAG by CDS1
Reaction: PA [endoplasmic reticulum membrane] + CTP [cytosol] -> PPi [cytosol] + CDP-DAG [endoplasmic reticulum membrane]
Catalysed by: CDS1:Mg2+ [endoplasmic reticulum membrane], phosphatidate cytidylyltransferase activity (EC 2.7.7.41)
Where:
  CDP-DAG = CDP-diacylglycerol(2-)
  CDS1:Mg2+ = complex of Mg2+, CDS1 (SPBC13A2.03)
PMID: 3718705, 9407135
Follows, from another pathway: 1-acyl LPA is acylated to PA by AGPAT (LPAAT); PC is hydrolyzed to PA and choline by PLD1/2
Next: step 3

3. CDP-DAG is converted to PI by CDIPT
Reaction: CDP-DAG [endoplasmic reticulum membrane] + Ins [cytosol] -> CMP [cytosol] + PI [endoplasmic reticulum membrane]
Catalysed by: CDIPT:Mg2+/Mn2+ [endoplasmic reticulum membrane], CDP-diacylglycerol-inositol 3-phosphatidyltransferase activity (EC 2.7.8.11)
Where:
  Ins = myo-inositol
  CMP = cytidine 5'-monophosphate(2-)
  CDIPT:Mg2+/Mn2+ = complex of Mg2+/Mn2+, CDIPT (pis1)
  Mg2+/Mn2+ = any of Mg2+, Mn2+
PMID: 9407135
Leads on, in another pathway, to: PI is hydrolyzed to 1-acyl LPI by PLA2[12]; PI is phosphorylated to PI4P by PI4KA/2B at the ER membrane; PI is hydrolyzed to 1-acyl LPI by PLA2[11]; PI is hydrolyzed to 2-acyl LPI by PLA2[13]

Genes (4): SPAC20G8.02, SPBC13A2.03, SPCC1020.13c, pis1

These steps make up the pathway: Synthesis of PI
Reactome R-SPO-1483226; GO: phosphatidylinositol biosynthetic process (GO:0006661)

Part of: Glycerophospholipid biosynthesis

PMID: 3718705, 9407135